One subsystem of EMBL GEMs Hyphomonas beringensis 25B14 1, a genome-scale metabolic model of Hyphomonas beringensis 25B14 1: 7 reactions and 5 genes.
The model file names no subsystems; reactions are grouped by the subsystem or pathway that their identifiers have in BiGG, VMH, KEGG or MetaCyc, so a group may be only a fragment of its pathway.

1. Acyl Carrier Protein Synthase, EC 3.6.1.-
   CoA + H2O → 2 H+ + Pantetheine 4'-phosphate + Adenosine 3',5'-bisphosphate  (cytosol)
   Genes: WP_034791977.1

2. Hydroxymethylpyrimidine kinase (CTP)
   4-Amino-5-hydroxymethyl-2-methylpyrimidine + CTP → 4-Amino-2-methyl-5-phosphomethylpyrimidine + CDP + H+  (cytosol)
   Genes: WP_034792041.1

3. Hydroxymethylpyrimidine kinase (UTP)
   4-Amino-5-hydroxymethyl-2-methylpyrimidine + UTP → 4-Amino-2-methyl-5-phosphomethylpyrimidine + H+ + UDP  (cytosol)
   Genes: WP_034792041.1

4. Hydroxymethylpyrimidine kinase (GTP)
   4-Amino-5-hydroxymethyl-2-methylpyrimidine + GTP → 4-Amino-2-methyl-5-phosphomethylpyrimidine + GDP + H+  (cytosol)
   Genes: WP_034792041.1

5. Phosphopantothenate-cysteine ligase, EC 6.3.2.5
   D-4'-Phosphopantothenate + CTP + L-Cysteine → N-((R)-4-Phosphopantothenoyl)-L-cysteine + CDP + H+ + Phosphate  (cytosol)
   Genes: WP_034792695.1

6. Oxygen Independent coproporphyrinogen-III oxidase
   2 S-Adenosyl-L-methionine + Coproporphyrinogen III + 2 NADPH + 2 Ferredoxin (oxidized form 4:2) → 2 CO2 + 2 5'-Deoxyadenosine + 2 H+ + 2 L-Methionine + 2 NADP+ + Protoporphyrinogen IX + 2 Ferredoxin (reduced form 4:2)  (cytosol)
   Genes: WP_034796494.1

7. 2C-methyl-D-erythritol 2,4 cyclodiphosphate dehydratase
   2-C-methyl-D-erythritol 2,4-cyclodiphosphate + H+ + Ferredoxin (reduced form 4:2) → 1-hydroxy-2-methyl-2-(E)-butenyl 4-diphosphate + H2O + Ferredoxin (oxidized form 4:2)  (cytosol)
   Genes: WP_034797942.1

Genes: WP_034791977.1, WP_034796494.1, WP_034792041.1, WP_034797942.1, WP_034792695.1

Subsystem: Vitamins and Cofactor Biosynthesis